Organism: Arachis ipaensis

Inferred computationally, by protein orthology, from the curated rice pathway; names of forms and residue numbers follow that pathway's proteins.

Steps (the source gives no order; links and order are inferred where one step's product is used by another):

Step 1: UDP-D-glucuronate + H+ -->UDP-D-xylose + CO2
Inputs: H+ + UDP-GlcA
Outputs: UDP-Xyl + CO2
Compartment: Golgi lumen
Enzyme or catalyst: Homologues of UXS, UDP-D-apiose synthase activity
Where:
  UDP-GlcA = UDP-alpha-D-glucuronate(3-)
  UDP-Xyl = UDP-alpha-D-xylose(2-)
  Homologues of UXS = any of Araip.KVY6T, Araip.4U0UR, Araip.9C8LR
Followed by: step 2

Step 2: UDP-Xyl->UDP-L-arabinopyranose
Inputs: UDP-Xyl
Outputs: UDP-beta-L-arabinopyranose
Compartment: Golgi lumen
Followed by: step 3

Step 3: UDP-L-arabinopyranose->UDP-Xyl
Inputs: UDP-beta-L-arabinopyranose
Outputs: UDP-Xyl
Compartment: Golgi lumen
Enzyme or catalyst: Homologues of UEL-1 [Golgi membrane], UDP-arabinose 4-epimerase activity (EC 5.1.3.5)
Where:
  Homologues of UEL-1 = any of Araip.IV2UH, Araip.965E6
Followed by: step 2

Step 4: beta-L-arabinose 1-phosphate+UTP->UDP-L-arabinose+diphosphate
Inputs: UTP + beta-L-arabinose 1-phosphate + H+
Outputs: PPi + UDP-beta-L-arabinopyranose
Compartment: cytosol
Enzyme or catalyst: Araip.4P4HG, L-arabinokinase activity (EC 2.7.1.46)
Followed by: step 5

Step 5: UDP-L-arabinose--->UDP-arabinofuranose
Inputs: UDP-beta-L-arabinopyranose
Outputs: UDP-beta-L-arabinofuranose
Compartment: cytosol
Followed by: step 6

Step 6: UDP-arabinofuranose->UDP-L-arabinose
Inputs: UDP-beta-L-arabinofuranose
Outputs: UDP-beta-L-arabinopyranose
Compartment: cytosol
Enzyme or catalyst: UAM [Golgi membrane], UDP-arabinopyranose mutase activity (EC 5.4.99.30)
Where:
  UAM = complex of 2 Homologues of UAM1/RGP1, Ghost homologue of UAM2/RGP2
  Homologues of UAM1/RGP1 = any of Araip.EMI4R, Araip.B3G7V
Followed by: step 5

Step 7: UDP-glucose + 2 NAD+ + H2O -->UDP-glucuronate + 2 NADH + 2 H+
Inputs: UDP-Glc + 2 NAD+ + H2O
Outputs: UDP-GlcA + 2 H+ + 2 NADH
Compartment: cytosol
Enzyme or catalyst: Homologues of UDP-glucose 6-dehydrogenase (LOC_OS12G25690.1), UDP-glucose 6-dehydrogenase activity (EC 1.1.1.22)
Where:
  UDP-Glc = UDP-alpha-D-glucose(2-)
  Homologues of UDP-glucose 6-dehydrogenase (LOC_OS12G25690.1) = any of Araip.BLR6D, Araip.4P78F, Araip.FD3D0, Araip.Q9BYH

Participating genes (12): Araip.4P4HG, Araip.4P78F, Araip.4U0UR, Araip.965E6, Araip.9C8LR, Araip.B3G7V, Araip.BLR6D, Araip.EMI4R, Araip.FD3D0, Araip.IV2UH, Araip.KVY6T, Araip.Q9BYH

These steps make up the pathway: UDP-L-arabinose biosynthesis and transport
Plant Reactome R-AIP-1119574; GO: UDP-L-arabinose biosynthetic process (GO:0033358)

Part of: Carbohydrate metabolism